UNKNOWN_FUNCTION_KINASE_PPC:4.4.1
Gossypium arboreum, PlantGSEA

PPC:4.4.1 Unknown Function Kinase

Genes (14):
Cotton_A_24357, Cotton_A_39748, Cotton_A_24551, Cotton_A_04668, Cotton_A_30140, Cotton_A_23536, Cotton_A_04215, Cotton_A_40460, Cotton_A_05162, Cotton_A_37205, Cotton_A_22015, Cotton_A_31082, Cotton_A_10495, Cotton_A_39444
